L-leucine biosynthesis in Paenirhodobacter enshiensis

Class: Amino-acid biosynthesis. Proteins placed by automatic annotation (unreviewed entries).

Sub-pathway: L-leucine from 3-methyl-2-oxobutanoate
Step 1 of 4: 2-isopropylmalate synthase (EC 2.3.3.13). Genes: leuA (CG50_02590, A0A086XW06)
  3-methyl-2-oxobutanoate + acetyl-CoA + H2O = (2S)-2-isopropylmalate + CoA + H(+) [RHEA:21524]
Step 2 of 4: 3-isopropylmalate dehydratase (EC 4.2.1.33). Genes: leuC (CG50_12020, A0A086Y3R9), leuD (CG50_12030, A0A086Y3S1)
  (2R,3S)-3-isopropylmalate = (2S)-2-isopropylmalate [RHEA:32287]
Step 3 of 4: 3-isopropylmalate dehydrogenase (EC 1.1.1.85). Genes: leuB (CG50_09155, A0A086Y687)
  (2R,3S)-3-isopropylmalate + NAD(+) = 4-methyl-2-oxopentanoate + CO2 + NADH [RHEA:32271]
